# Pcnx4
Organism: Mus musculus (translated from human by orthology)
Identifier: E9QN69

Regulation collected from pathway and interaction resources:
1. Ar (Androgen receptor) regulates transcription of Pcnx4 [HTRIdb; PMID 20610535]
2. Foxp3 (Forkhead box protein P3) regulates transcription of Pcnx4 [HTRIdb; PMID 20554955]
3. Binding partners, no direction known: Fbp1 [HPRD, SPIKE; PMID 16189514]